Gut microbiome atlas model msp_1037: One carbon pool by folate
Organism: unclassified Clostridiales 2 (metagenomic species pangenome msp_1037)
14 reactions.
The model file names no subsystems; reactions are grouped by the subsystem or pathway that their identifiers have in BiGG, VMH, KEGG or MetaCyc, so a group may be only a fragment of its pathway.

reaction | equation | compartment | EC | gene rule | PMID
5,6,7,8-Tetrahydrofolate:NAD+ oxidoreductase | NADH + H+ + Dihydrofolate => NAD + Tetrahydrofolate | cytosol | 1.5.1.3 | - | -
Formate:tetrahydrofolate ligase (ADP-forming) | ATP + Formate + Tetrahydrofolate => ADP + Phosphate + 10-Formyltetrahydrofolate | cytosol | 3.5.4.9, 6.3.4.3 | - | -
5,10-Methenyltetrahydrofolate 5-hydrolase(decyclizing) | H2O + 5-10-Methenyltetrahydrofolate <=> H+ + 10-Formyltetrahydrofolate | cytosol | 3.5.4.9, 6.3.4.3 | - | -
10-Formyltetrahydrofolate:L-methionyl-tRNA N-formyltransferase | 10-Formyltetrahydrofolate + L-Methionyl-tRNA => H+ + Tetrahydrofolate + N-Formylmethionyl-tRNA | cytosol | 2.1.2.9 | - | -
dihydrofolate reductase | 2 NADP + Tetrahydrofolate => 2 NADPH + 2 H+ + Folate | cytosol | 1.5.1.3 | - | -
5,6,7,8-Tetrahydrofolate:NAD+ oxidoreductase | 2 NAD + Tetrahydrofolate <=> 2 NADH + 2 H+ + Folate | cytosol | 1.5.1.3 | - | -
5,6,7,8-Tetrahydrofolate:NADP+ oxidoreductase | NADPH + H+ + Dihydrofolate => NADP + Tetrahydrofolate | cytosol | 1.5.1.3 | - | -
5,10-methylenetetrahydrofolate:NADP+ oxidoreductase | NADP + 5-10-Methylenetetrahydrofolate <=> NADPH + 5-10-Methenyltetrahydrofolate | cytosol | 1.5.1.5 | - | -
rxn03005 | H2O + 5-10-Methenyltetrahydrofolate + GAR => 2 H+ + Tetrahydrofolate + N-Formyl-GAR | cytosol | 2.1.2.2 | - | -
5-methyltetrahydrofolate:NADP+ oxidoreductase | NADPH + H+ + 5-10-Methylenetetrahydrofolate => NADP + 5-Methyltetrahydrofolate | cytosol | 1.5.1.20, 1.7.99.5 | - | -
Dihydrofolate:NAD+ oxidoreductase | NAD + Dihydrofolate => NADH + H+ + Folate | cytosol | 1.5.1.3 | - | -
Dihydrofolate:NADP+ oxidoreductase | NADP + Dihydrofolate => NADPH + H+ + Folate | cytosol | 1.5.1.3 | - | -
5-Formyltetrahydrofolate:L-glutamate N-formiminotransferase | L-Glutamate + 5-Formyltetrahydrofolate => H+ + Tetrahydrofolate + N-Formyl-L-glutamate | cytosol | 2.1.2.5 | - | -
5-methyltetrahydrofolate:NAD+ oxidoreductase | NADH + H+ + 5-10-Methylenetetrahydrofolate => NAD + 5-Methyltetrahydrofolate | cytosol | 1.5.1.20 | - | -